Malonyl-CoA biosynthesis in Sphingobium scionense

Class: Lipid metabolism. Proteins placed by automatic annotation (unreviewed entries).

Sub-pathway: malonyl-CoA from acetyl-CoA
Step 1 of 1: biotin carboxylase (EC 6.3.4.14). Genes: GGQ90_002343 (A0A7W6PX36)
  N(6)-biotinyl-L-lysyl-[protein] + hydrogencarbonate + ATP = N(6)-carboxybiotinyl-L-lysyl-[protein] + ADP + phosphate + H(+) [RHEA:13501]
Step 1 of 1: acetyl-CoA carboxytransferase (EC 2.1.3.15). Genes: accD (GGQ90_000714, A0A7W6LMC3), accA (GGQ90_002560, A0A7W6LR10)
  N(6)-carboxybiotinyl-L-lysyl-[protein] + acetyl-CoA = N(6)-biotinyl-L-lysyl-[protein] + malonyl-CoA [RHEA:54728]
